AGORA2 Pseudomonas alcaliphila 34: Nucleotide salvage pathway
Organism: Pseudomonas alcaliphila 34
4 reactions and 4 genes.
Reactions are grouped by the subsystem they have in other AGORA2 strains.

1. Adenine Phosphoribosyltransferase, EC 2.4.2.7, 2.4.2.8
   Adenine + 5-Phospho-alpha-D-ribose 1-diphosphate → AMP + Diphosphate  (cytoplasm)
   Genes: g.25866.CDS.2984
   Rhea 16612; KEGG R00190; MetaNetX MNXR95482

2. Guanine Phosphoribosyltransferase, EC 2.4.2.22, 2.4.2.7, 2.4.2.8
   Guanine + 5-Phospho-alpha-D-ribose 1-diphosphate → GMP + Diphosphate  (cytoplasm)
   Genes: g.25866.CDS.3504
   Rhea 25427; KEGG R01229; MetaNetX MNXR100409

3. Hypoxanthine Phosphoribosyltransferase (Hypoxanthine), EC 2.4.2.8
   Hypoxanthine + 5-Phospho-alpha-D-ribose 1-diphosphate → IMP + Diphosphate  (cytoplasm)
   Genes: g.25866.CDS.3504
   Rhea 17976; KEGG R01132; MetaNetX MNXR100752

4. uracil phosphoribosyltransferase, EC 2.4.2.9
   5-Phospho-alpha-D-ribose 1-diphosphate + uracil → Diphosphate + UMP  (cytoplasm)
   Genes: g.25866.CDS.3956 and (g.25866.CDS.3956 or g.25866.CDS.3639)
   KEGG R00966; MetaNetX MNXR105142

Genes: g.25866.CDS.2984, g.25866.CDS.3504, g.25866.CDS.3956, g.25866.CDS.3639